Pathway: Streptomycin biosynthesis - Thermococcus gammatolerans
KEGG pathway tga00521
Organism: Thermococcus gammatolerans (Prokaryotes > Archaea > Methanobacteriota > Thermococcus)
The steps and any description are KEGG's general ones. This genome's genes are matched to them by orthology.
Class: Metabolism > Biosynthesis of other secondary metabolites

Streptomycin is an aminocyclitol-aminoglycoside antibiotic produced by Streptomyces griseus. Streptomycin consists of aminocyclitol (streptidine), 6-deoxyhexose (streptose), and N-methyl-L-glucosamine moieties, which are formed by independent biosynthetic pathways. All of the moieties are derived from D-glucose. The streptidine moiety is synthesized via myo-inositol, which is then oxidized at C-1 and transaminated to give scyllo-inosamine. After phosphorylation, the compound is transamidinated by arginine. The same procedure is repeated at the C-3 position. The streptose moiety is made from D-glucose via a dTDP-glucose pathway. The exact biosynthetic route for the N-methyl-L-glucosamine moiety is unknown, though the biosynthetic gene cluster have been proposed.

[Reactions]
  D-Glucose 1-phosphate => dTDP-glucose. dTTP + D-Glucose 1-phosphate <=> Diphosphate + dTDP-glucose (R02328, EC 2.7.7.24). Catalysed by glucose-1-phosphate thymidylyltransferase: TGAM_0017; UDP-N-acetylglucosamine diphosphorylase / glucose-1-phosphate thymidylyltransferase / UDP-N-acetylgalactosamine diphosphorylase / glucosamine-1-phosphate N-acetyltransferase / galactosamine-1-phosphate N-acetyltransferase: TGAM_0642.
  D-Glucose 1-phosphate <=> D-Glucose 6-phosphate (R08639, EC 5.4.2.2). Catalysed by phosphomannomutase / phosphoglucomutase: pgm (TGAM_0813).
  D-Glucose 6-phosphate <=> 1D-myo-Inositol 3-phosphate (R07324, EC 5.5.1.4). Catalysed by myo-inositol-1-phosphate synthase: ino1 (TGAM_1848).
  1D-myo-Inositol 3-phosphate => myo-Inositol. 1D-myo-Inositol 3-phosphate + H2O <=> myo-Inositol + Orthophosphate (R01187, EC 3.1.3.25). Catalysed by myo-inositol-1(or 4)-monophosphatase: suhB (TGAM_1404).

[Compounds on the reference map, across all species]
D-Glucose; D-Glucose 6-phosphate; D-Glucose 1-phosphate; myo-Inositol; Streptomycin; dTDP-4-dehydro-beta-L-rhamnose; 2,4,6/3,5-Pentahydroxycyclohexanone; dTDP-glucose; Streptidine 6-phosphate; Streptomycin 6-phosphate; 1-Amino-1-deoxy-scyllo-inositol; Dihydrostreptomycin 6-phosphate; 1-Amino-1-deoxy-scyllo-inositol 4-phosphate; 1-Guanidino-1-deoxy-scyllo-inositol 4-phosphate; 1D-1-Guanidino-3-amino-1,3-dideoxy-scyllo-inositol; dTDP-L-rhamnose; dTDP-L-dihydrostreptose; 1D-myo-Inositol 3-phosphate; 1-Guanidino-1-deoxy-scyllo-inositol; 1D-1-Guanidino-1-deoxy-3-dehydro-scyllo-inositol; O-(1->4)-alpha-L-Dihydrostreptosyl-streptidine 6-phosphate; NDP-N-methyl-L-glucosamine; N1-Amidinostreptamine 6-phosphate; dTDP-4-oxo-6-deoxy-D-glucose
